Organism: Hordeum vulgare
Source: MapMan bin assignment (PLAZA 5.0)

Genes assigned to this bin (2):
- Horvu_MOREX_3H01G125200
- Horvu_MOREX_6H01G132500

MapMan bin: RNA processing > organelle machinery > pre-mRNA splicing > mitochondrial RNA splicing > group-II intron splicing > splicing factor (mCSF)
Identifier: 16.11.4.2.1.8
Parent bin: RNA processing > organelle machinery > pre-mRNA splicing > mitochondrial RNA splicing > group-II intron splicing
